Pathway: altered ubiquitin/proteasome degradation pathway
Species: Chinchilla lanigera
Database: Rat Genome Database Pathway Ontology annotations
Description: An ubiquitin/proteasome degradation pathway that deviates from what its normal course should be. Aberrations in the pathway have been implicated in a number of diseases. Examples include certain malignancies, disorders of the immune and inflammatory responses and neurodegeneration.
Identifier: PW:0000294
Parent terms: is a ubiquitin/proteasome degradation pathway; is a altered ubiquitin, ubiquitin-like degradation pathway
Evidence codes: ISO sequence orthology

Genes annotated directly (5):
- Ube2d3 (ubiquitin conjugating enzyme E2 D3): ISO PMID:11020223
- Ube2i (ubiquitin conjugating enzyme E2 I): ISO PMID:11020223
- Ube2g1 (ubiquitin conjugating enzyme E2 G1): ISO PMID:11020223
- Ube2d4 (ubiquitin conjugating enzyme E2 D4 (putative)): ISO PMID:11020223
- Ube2n (ubiquitin conjugating enzyme E2 N): ISO PMID:11020223
